# Teichoic acid biosynthesis - Nakamurella antarctica
KEGG pathway nak00552
Organism: Nakamurella antarctica (Prokaryotes > Bacteria > Actinomycetota > Nakamurella)
Genes are placed on KEGG's reference pathway by orthology. The organism may not use every step.
Only part of this genome's gene assignments is listed here.
Class: Metabolism > Glycan biosynthesis and metabolism

Teichoic acids (TAs) are a class of cell surface glycopolymers found in the cell wall of Gram-positive bacteria. They are anionic polymers consisting of glycerol phosphate (GroP) or ribitol phosphate (RboP) repeat units linked by phosphodiester bonds. There are two types of teichoic acids: wall teichoic acid (WTA), which is attached to peptidoglycan by a disaccharide linkage unit, and lipoteichoic acid (LTA), which is attached to the plasma membrane by the Glc-DAG anchor. The repat units of both WTA and LTA may further be modified by glycosyl residues and/or D-alanine esters, generating structural variations.

Reactions:
* di-trans,poly-cis-Undecaprenyl diphosphate => di-trans,poly-cis-Undecaprenyl phosphate. di-trans,poly-cis-Undecaprenyl diphosphate + H2O <=> di-trans,poly-cis-Undecaprenyl phosphate + Orthophosphate (R05627, EC 3.6.1.27). Catalysed by undecaprenyl-diphosphatase: EH165_07230.
* UDP-N-acetyl-D-glucosamine + di-trans,poly-cis-Undecaprenyl phosphate => N-Acetyl-alpha-D-glucosaminyl-diphospho-ditrans,octacis-undecaprenol. UDP-N-acetyl-D-glucosamine + di-trans,poly-cis-Undecaprenyl phosphate <=> N-Acetyl-alpha-D-glucosaminyl-diphospho-ditrans,octacis-undecaprenol + UMP (R12859, EC 2.7.8.33). Catalysed by UDP-GlcNAc:undecaprenyl-phosphate/decaprenyl-phosphate GlcNAc-1-phosphate transferase: EH165_08410.
* N-Acetyl-alpha-D-glucosaminyl-diphospho-ditrans,octacis-undecaprenol + UDP-N-acetyl-D-mannosamine => N-Acetyl-beta-D-mannosaminyl-(1->4)-N-acetyl-alpha-D-glucosaminyl-diphospho-ditrans,octacis-undecaprenol. UDP-N-acetyl-D-mannosamine + N-Acetyl-alpha-D-glucosaminyl-diphospho-ditrans,octacis-undecaprenol <=> N-Acetyl-beta-D-mannosaminyl-(1->4)-N-acetyl-alpha-D-glucosaminyl-diphospho-ditrans,octacis-undecaprenol + UDP (R06129, EC 2.4.1.187). Catalysed by N-acetylglucosaminyldiphosphoundecaprenol N-acetyl-beta-D-mannosaminyltransferase: EH165_03445.
